Phosphatidylinositol signaling system in Kluyveromyces marxianus (part 1 of 2)
Subsystem of Kluyveromyces_marxianus (Yeast-Species-GEMs, models), a genome-scale metabolic model of Kluyveromyces marxianus. It holds 208 reactions and 19 genes.

1. 4PP-IP5 pyrophosphorylation to 4,5-PP2-IP4, EC 2.7.4.21
   4-diphospho-1D-myo-inositol pentakisphosphate + ATP + 2 H+ → 4,5-bis(diphospho)-1D-myo-inositol tetrakisphosphate + ADP + H2O  (cytoplasm)
   Genes: KCS1

2. 5-diphosphoinositol-1,2,3,4,6-pentakisphosphate synthase, EC 2.7.4.21
   ATP + H+ + myo-inositol hexakisphosphate → 5-diphospho-1D-myo-inositol pentakisphosphate + ADP  (cytoplasm)
   Genes: KCS1

3. 6PP-IP5 pyrophosphorylation to 5,6-PP2-IP4, EC 2.7.4.21
   6-diphospho-1D-myo-inositol pentakisphosphate + ATP + 2 H+ → 5,6-bis(diphospho)-1D-myo-inositol tetrakisphosphate + ADP + H2O  (cytoplasm)
   Genes: KCS1

4. diphosphoinositol-1,3,4,6-tetrakisphosphate synthase, EC 2.7.4.21
   ATP + 5 H+ + myo-inositol 1,3,4,5,6-pentakisphosphate + 2 phosphate → 5,6-bis(diphospho)-1D-myo-inositol tetrakisphosphate + ADP + 2 H2O  (cytoplasm)
   Genes: KCS1

5. myo-inositol 1-phosphatase, EC 3.1.3.25
   1D-myo-inositol 1-phosphate + H2O → myo-inositol + phosphate  (cytoplasm)
   Genes: INM1

6. CDP-diacylglycerol synthase (1-16:0, 2-16:1), ER membrane, EC 2.7.7.41
   H+ + phosphatidate (1-16:0, 2-16:1) + CTP ⇌ diphosphate + CDP-diacylglycerol (1-16:0, 2-16:1)  (endoplasmic reticulum membrane)
   Genes: CDS1

7. PI synthase (1-16:0, 2-16:1), ER membrane, EC 2.7.8.11
   CDP-diacylglycerol (1-16:0, 2-16:1) + myo-inositol → H+ + CMP + 1-phosphatidyl-1D-myo-inositol (1-16:0, 2-16:1)  (endoplasmic reticulum membrane)
   Genes: PIS1

8. CDP-diacylglycerol synthase (1-16:1, 2-16:1), ER membrane, EC 2.7.7.41
   H+ + phosphatidate (1-16:1, 2-16:1) + CTP ⇌ diphosphate + CDP-diacylglycerol (1-16:1, 2-16:1)  (endoplasmic reticulum membrane)
   Genes: CDS1

9. PI synthase (1-16:1, 2-16:1), ER membrane, EC 2.7.8.11
   CDP-diacylglycerol (1-16:1, 2-16:1) + myo-inositol → H+ + CMP + 1-phosphatidyl-1D-myo-inositol (1-16:1, 2-16:1)  (endoplasmic reticulum membrane)
   Genes: PIS1

10. CDP-diacylglycerol synthase (1-18:0, 2-16:1), ER membrane, EC 2.7.7.41
   H+ + phosphatidate (1-18:0, 2-16:1) + CTP ⇌ diphosphate + CDP-diacylglycerol (1-18:0, 2-16:1)  (endoplasmic reticulum membrane)
   Genes: CDS1

11. PI synthase (1-18:0, 2-16:1), ER membrane, EC 2.7.8.11
   CDP-diacylglycerol (1-18:0, 2-16:1) + myo-inositol → H+ + CMP + 1-phosphatidyl-1D-myo-inositol (1-18:0, 2-16:1)  (endoplasmic reticulum membrane)
   Genes: PIS1

12. CDP-diacylglycerol synthase (1-18:1, 2-16:1), ER membrane, EC 2.7.7.41
   H+ + phosphatidate (1-18:1, 2-16:1) + CTP ⇌ diphosphate + CDP-diacylglycerol (1-18:1, 2-16:1)  (endoplasmic reticulum membrane)
   Genes: CDS1

13. PI synthase (1-18:1, 2-16:1), ER membrane, EC 2.7.8.11
   CDP-diacylglycerol (1-18:1, 2-16:1) + myo-inositol → H+ + CMP + 1-phosphatidyl-1D-myo-inositol (1-18:1, 2-16:1)  (endoplasmic reticulum membrane)
   Genes: PIS1

14. CDP-diacylglycerol synthase (1-16:0, 2-18:1), ER membrane, EC 2.7.7.41
   H+ + phosphatidate (1-16:0, 2-18:1) + CTP ⇌ diphosphate + CDP-diacylglycerol (1-16:0, 2-18:1)  (endoplasmic reticulum membrane)
   Genes: CDS1

15. PI synthase (1-16:0, 2-18:1), ER membrane, EC 2.7.8.11
   CDP-diacylglycerol (1-16:0, 2-18:1) + myo-inositol → H+ + CMP + 1-phosphatidyl-1D-myo-inositol (1-16:0, 2-18:1)  (endoplasmic reticulum membrane)
   Genes: PIS1

16. CDP-diacylglycerol synthase (1-16:1, 2-18:1), ER membrane, EC 2.7.7.41
   H+ + phosphatidate (1-16:1, 2-18:1) + CTP ⇌ diphosphate + CDP-diacylglycerol (1-16:1, 2-18:1)  (endoplasmic reticulum membrane)
   Genes: CDS1

17. PI synthase (1-16:1, 2-18:1), ER membrane, EC 2.7.8.11
   CDP-diacylglycerol (1-16:1, 2-18:1) + myo-inositol → H+ + CMP + 1-phosphatidyl-1D-myo-inositol (1-16:1, 2-18:1)  (endoplasmic reticulum membrane)
   Genes: PIS1

18. CDP-diacylglycerol synthase (1-18:0, 2-18:1), ER membrane, EC 2.7.7.41
   H+ + phosphatidate (1-18:0, 2-18:1) + CTP ⇌ diphosphate + CDP-diacylglycerol (1-18:0, 2-18:1)  (endoplasmic reticulum membrane)
   Genes: CDS1

19. PI synthase (1-18:0, 2-18:1), ER membrane, EC 2.7.8.11
   CDP-diacylglycerol (1-18:0, 2-18:1) + myo-inositol → H+ + CMP + 1-phosphatidyl-1D-myo-inositol (1-18:0, 2-18:1)  (endoplasmic reticulum membrane)
   Genes: PIS1

20. CDP-diacylglycerol synthase (1-18:1, 2-18:1), ER membrane, EC 2.7.7.41
   H+ + phosphatidate (1-18:1, 2-18:1) + CTP ⇌ diphosphate + CDP-diacylglycerol (1-18:1, 2-18:1)  (endoplasmic reticulum membrane)
   Genes: CDS1

21. PI synthase (1-18:1, 2-18:1), ER membrane, EC 2.7.8.11
   CDP-diacylglycerol (1-18:1, 2-18:1) + myo-inositol → H+ + CMP + 1-phosphatidyl-1D-myo-inositol (1-18:1, 2-18:1)  (endoplasmic reticulum membrane)
   Genes: PIS1

22. CDP-diacylglycerol synthase (1-16:0, 2-16:1), mitochondrial membrane, EC 2.7.7.41
   phosphatidate (1-16:0, 2-16:1) + CTP + H+ ⇌ diphosphate + CDP-diacylglycerol (1-16:0, 2-16:1)  (mitochondrial membrane)
   Genes: CDS1

23. CDP-diacylglycerol synthase (1-16:1, 2-16:1), mitochondrial membrane, EC 2.7.7.41
   CTP + H+ + phosphatidate (1-16:1, 2-16:1) ⇌ diphosphate + CDP-diacylglycerol (1-16:1, 2-16:1)  (mitochondrial membrane)
   Genes: CDS1

24. CDP-diacylglycerol synthase (1-18:0, 2-16:1), mitochondrial membrane, EC 2.7.7.41
   CTP + H+ + phosphatidate (1-18:0, 2-16:1) ⇌ diphosphate + CDP-diacylglycerol (1-18:0, 2-16:1)  (mitochondrial membrane)
   Genes: CDS1

25. CDP-diacylglycerol synthase (1-18:1, 2-16:1), mitochondrial membrane, EC 2.7.7.41
   CTP + H+ + phosphatidate (1-18:1, 2-16:1) ⇌ diphosphate + CDP-diacylglycerol (1-18:1, 2-16:1)  (mitochondrial membrane)
   Genes: CDS1

26. CDP-diacylglycerol synthase (1-16:0, 2-18:1), mitochondrial membrane, EC 2.7.7.41
   CTP + H+ + phosphatidate (1-16:0, 2-18:1) ⇌ diphosphate + CDP-diacylglycerol (1-16:0, 2-18:1)  (mitochondrial membrane)
   Genes: CDS1

27. CDP-diacylglycerol synthase (1-16:1, 2-18:1), mitochondrial membrane, EC 2.7.7.41
   CTP + H+ + phosphatidate (1-16:1, 2-18:1) ⇌ diphosphate + CDP-diacylglycerol (1-16:1, 2-18:1)  (mitochondrial membrane)
   Genes: CDS1

28. phosphatidylinositol 4-kinase (1-16:0, 2-16:1), vacuolar membrane, EC 2.7.1.67
   1-phosphatidyl-1D-myo-inositol (1-16:0, 2-16:1) + ATP → H+ + ADP + 1-phosphatidyl-1D-myo-inositol 4-phosphate (1-16:0, 2-16:1)  (vacuolar membrane)
   Genes: LSB6

29. phosphatidylinositol 4-kinase (1-16:1, 2-16:1), vacuolar membrane, EC 2.7.1.67
   ATP + 1-phosphatidyl-1D-myo-inositol (1-16:1, 2-16:1) → H+ + ADP + 1-phosphatidyl-1D-myo-inositol 4-phosphate (1-16:1, 2-16:1)  (vacuolar membrane)
   Genes: LSB6

30. phosphatidylinositol 4-kinase (1-18:0, 2-16:1), vacuolar membrane, EC 2.7.1.67
   ATP + 1-phosphatidyl-1D-myo-inositol (1-18:0, 2-16:1) → H+ + ADP + 1-phosphatidyl-1D-myo-inositol 4-phosphate (1-18:0, 2-16:1)  (vacuolar membrane)
   Genes: LSB6

31. phosphatidylinositol 4-kinase (1-18:1, 2-16:1), vacuolar membrane, EC 2.7.1.67
   ATP + 1-phosphatidyl-1D-myo-inositol (1-18:1, 2-16:1) → H+ + ADP + 1-phosphatidyl-1D-myo-inositol 4-phosphate (1-18:1, 2-16:1)  (vacuolar membrane)
   Genes: LSB6

32. phosphatidylinositol 4-kinase (1-16:0, 2-18:1), vacuolar membrane, EC 2.7.1.67
   ATP + 1-phosphatidyl-1D-myo-inositol (1-16:0, 2-18:1) → H+ + ADP + 1-phosphatidyl-1D-myo-inositol 4-phosphate (1-16:0, 2-18:1)  (vacuolar membrane)
   Genes: LSB6

33. phosphatidylinositol 4-kinase (1-16:1, 2-18:1), vacuolar membrane, EC 2.7.1.67
   ATP + 1-phosphatidyl-1D-myo-inositol (1-16:1, 2-18:1) → H+ + ADP + 1-phosphatidyl-1D-myo-inositol 4-phosphate (1-16:1, 2-18:1)  (vacuolar membrane)
   Genes: LSB6

34. phosphatidylinositol 4-kinase (1-18:0, 2-18:1), vacuolar membrane, EC 2.7.1.67
   ATP + 1-phosphatidyl-1D-myo-inositol (1-18:0, 2-18:1) → H+ + ADP + 1-phosphatidyl-1D-myo-inositol 4-phosphate (1-18:0, 2-18:1)  (vacuolar membrane)
   Genes: LSB6

35. phosphatidylinositol 4-kinase (1-18:1, 2-18:1), vacuolar membrane, EC 2.7.1.67
   ATP + 1-phosphatidyl-1D-myo-inositol (1-18:1, 2-18:1) → H+ + ADP + 1-phosphatidyl-1D-myo-inositol 4-phosphate (1-18:1, 2-18:1)  (vacuolar membrane)
   Genes: LSB6

36. phosphatidylinositol 4-kinase (1-16:0, 2-16:1), nucleus, EC 2.7.1.67
   ATP + 1-phosphatidyl-1D-myo-inositol (1-16:0, 2-16:1) → ADP + H+ + 1-phosphatidyl-1D-myo-inositol 4-phosphate (1-16:0, 2-16:1)  (nucleus)
   Genes: PIK1

37. PI 4-P 5-kinase (1-16:0, 2-16:1), nucleus, EC 2.7.1.68
   ATP + 1-phosphatidyl-1D-myo-inositol 4-phosphate (1-16:0, 2-16:1) → ADP + H+ + 1-phosphatidyl-1D-myo-inositol 4,5-bisphosphate (1-16:0, 2-16:1)  (nucleus)
   Genes: MSS4

38. PI 4,5-P2 phospholipase C (1-16:0, 2-16:1), nucleus, EC 3.1.4.11
   H2O + 1-phosphatidyl-1D-myo-inositol 4,5-bisphosphate (1-16:0, 2-16:1) → 1D-myo-inositol 1,4,5-trisphosphate + H+ + diglyceride (1-16:0, 2-16:1)  (nucleus)
   Genes: PLC1

39. inositol-1,4,5-triphosphate 6-kinase, nucleus, EC 2.7.1.151
   1D-myo-inositol 1,4,5-trisphosphate + ATP + H+ → 1D-myo-inositol 1,4,5,6-tetrakisphosphate + ADP  (nucleus)
   Genes: ARG82

40. inositol-1,4,5,6- tetrakisphosphate 3-kinase, nucleus, EC 2.7.1.151
   1D-myo-inositol 1,4,5,6-tetrakisphosphate + ATP + H+ → ADP + myo-inositol 1,3,4,5,6-pentakisphosphate  (nucleus)
   Genes: ARG82

41. inositol-1,3,4,5,6-pentakisphosphate 2-kinase, EC 2.7.1.158
   ATP + H+ + myo-inositol 1,3,4,5,6-pentakisphosphate → ADP + myo-inositol hexakisphosphate  (nucleus)
   Genes: IPK1

42. inositol-1,4,5-trisphosphate 3-kinase, nucleus, EC 2.7.1.151
   1D-myo-inositol 1,4,5-trisphosphate + ATP + H+ → 1D-myo-inositol 1,3,4,5-tetrakisphosphate + ADP  (nucleus)
   Genes: ARG82

43. inositol-1,3,4,5-triphosphate 6-kinase, nucleus, EC 2.7.1.151
   1D-myo-inositol 1,3,4,5-tetrakisphosphate + ATP + H+ → ADP + myo-inositol 1,3,4,5,6-pentakisphosphate  (nucleus)
   Genes: ARG82

44. phosphatidylinositol 4-kinase (1-16:1, 2-16:1), nucleus, EC 2.7.1.67
   ATP + 1-phosphatidyl-1D-myo-inositol (1-16:1, 2-16:1) → ADP + H+ + 1-phosphatidyl-1D-myo-inositol 4-phosphate (1-16:1, 2-16:1)  (nucleus)
   Genes: PIK1

45. PI 4-P 5-kinase (1-16:1, 2-16:1), nucleus, EC 2.7.1.68
   ATP + 1-phosphatidyl-1D-myo-inositol 4-phosphate (1-16:1, 2-16:1) → ADP + H+ + 1-phosphatidyl-1D-myo-inositol 4,5-bisphosphate (1-16:1, 2-16:1)  (nucleus)
   Genes: MSS4

46. PI 4,5-P2 phospholipase C (1-16:1, 2-16:1), nucleus, EC 3.1.4.11
   H2O + 1-phosphatidyl-1D-myo-inositol 4,5-bisphosphate (1-16:1, 2-16:1) → 1D-myo-inositol 1,4,5-trisphosphate + H+ + diglyceride (1-16:1, 2-16:1)  (nucleus)
   Genes: PLC1

47. phosphatidylinositol 4-kinase (1-18:0, 2-16:1), nucleus, EC 2.7.1.67
   ATP + 1-phosphatidyl-1D-myo-inositol (1-18:0, 2-16:1) → ADP + H+ + 1-phosphatidyl-1D-myo-inositol 4-phosphate (1-18:0, 2-16:1)  (nucleus)
   Genes: PIK1

48. PI 4-P 5-kinase (1-18:0, 2-16:1), nucleus, EC 2.7.1.68
   ATP + 1-phosphatidyl-1D-myo-inositol 4-phosphate (1-18:0, 2-16:1) → ADP + H+ + 1-phosphatidyl-1D-myo-inositol 4,5-bisphosphate (1-18:0, 2-16:1)  (nucleus)
   Genes: MSS4

49. PI 4,5-P2 phospholipase C (1-18:0, 2-16:1), nucleus, EC 3.1.4.11
   H2O + 1-phosphatidyl-1D-myo-inositol 4,5-bisphosphate (1-18:0, 2-16:1) → 1D-myo-inositol 1,4,5-trisphosphate + H+ + diglyceride (1-18:0, 2-16:1)  (nucleus)
   Genes: PLC1

50. phosphatidylinositol 4-kinase (1-18:1, 2-16:1), nucleus, EC 2.7.1.67
   ATP + 1-phosphatidyl-1D-myo-inositol (1-18:1, 2-16:1) → ADP + H+ + 1-phosphatidyl-1D-myo-inositol 4-phosphate (1-18:1, 2-16:1)  (nucleus)
   Genes: PIK1

51. PI 4-P 5-kinase (1-18:1, 2-16:1), nucleus, EC 2.7.1.68
   ATP + 1-phosphatidyl-1D-myo-inositol 4-phosphate (1-18:1, 2-16:1) → ADP + H+ + 1-phosphatidyl-1D-myo-inositol 4,5-bisphosphate (1-18:1, 2-16:1)  (nucleus)
   Genes: MSS4

52. PI 4,5-P2 phospholipase C (1-18:1, 2-16:1), nucleus, EC 3.1.4.11
   H2O + 1-phosphatidyl-1D-myo-inositol 4,5-bisphosphate (1-18:1, 2-16:1) → 1D-myo-inositol 1,4,5-trisphosphate + H+ + diglyceride (1-18:1, 2-16:1)  (nucleus)
   Genes: PLC1

53. phosphatidylinositol 4-kinase (1-16:0, 2-18:1), nucleus, EC 2.7.1.67
   ATP + 1-phosphatidyl-1D-myo-inositol (1-16:0, 2-18:1) → ADP + H+ + 1-phosphatidyl-1D-myo-inositol 4-phosphate (1-16:0, 2-18:1)  (nucleus)
   Genes: PIK1

54. PI 4-P 5-kinase (1-16:0, 2-18:1), nucleus, EC 2.7.1.68
   ATP + 1-phosphatidyl-1D-myo-inositol 4-phosphate (1-16:0, 2-18:1) → ADP + H+ + 1-phosphatidyl-1D-myo-inositol 4,5-bisphosphate (1-16:0, 2-18:1)  (nucleus)
   Genes: MSS4

55. PI 4,5-P2 phospholipase C (1-16:0, 2-18:1), nucleus, EC 3.1.4.11
   H2O + 1-phosphatidyl-1D-myo-inositol 4,5-bisphosphate (1-16:0, 2-18:1) → 1D-myo-inositol 1,4,5-trisphosphate + H+ + diglyceride (1-16:0, 2-18:1)  (nucleus)
   Genes: PLC1

56. phosphatidylinositol 4-kinase (1-16:1, 2-18:1), nucleus, EC 2.7.1.67
   ATP + 1-phosphatidyl-1D-myo-inositol (1-16:1, 2-18:1) → ADP + H+ + 1-phosphatidyl-1D-myo-inositol 4-phosphate (1-16:1, 2-18:1)  (nucleus)
   Genes: PIK1

57. PI 4-P 5-kinase (1-16:1, 2-18:1), nucleus, EC 2.7.1.68
   ATP + 1-phosphatidyl-1D-myo-inositol 4-phosphate (1-16:1, 2-18:1) → ADP + H+ + 1-phosphatidyl-1D-myo-inositol 4,5-bisphosphate (1-16:1, 2-18:1)  (nucleus)
   Genes: MSS4

58. PI 4,5-P2 phospholipase C (1-16:1, 2-18:1), nucleus, EC 3.1.4.11
   H2O + 1-phosphatidyl-1D-myo-inositol 4,5-bisphosphate (1-16:1, 2-18:1) → 1D-myo-inositol 1,4,5-trisphosphate + H+ + diglyceride (1-16:1, 2-18:1)  (nucleus)
   Genes: PLC1

59. phosphatidylinositol 4-kinase (1-18:0, 2-18:1), nucleus, EC 2.7.1.67
   ATP + 1-phosphatidyl-1D-myo-inositol (1-18:0, 2-18:1) → ADP + H+ + 1-phosphatidyl-1D-myo-inositol 4-phosphate (1-18:0, 2-18:1)  (nucleus)
   Genes: PIK1

60. PI 4-P 5-kinase (1-18:0, 2-18:1), nucleus, EC 2.7.1.68
   ATP + 1-phosphatidyl-1D-myo-inositol 4-phosphate (1-18:0, 2-18:1) → ADP + H+ + 1-phosphatidyl-1D-myo-inositol 4,5-bisphosphate (1-18:0, 2-18:1)  (nucleus)
   Genes: MSS4

61. PI 4,5-P2 phospholipase C (1-18:0, 2-18:1), nucleus, EC 3.1.4.11
   H2O + 1-phosphatidyl-1D-myo-inositol 4,5-bisphosphate (1-18:0, 2-18:1) → 1D-myo-inositol 1,4,5-trisphosphate + H+ + diglyceride (1-18:0, 2-18:1)  (nucleus)
   Genes: PLC1

62. phosphatidylinositol 4-kinase (1-18:1, 2-18:1), nucleus, EC 2.7.1.67
   ATP + 1-phosphatidyl-1D-myo-inositol (1-18:1, 2-18:1) → ADP + H+ + 1-phosphatidyl-1D-myo-inositol 4-phosphate (1-18:1, 2-18:1)  (nucleus)
   Genes: PIK1

63. PI 4-P 5-kinase (1-18:1, 2-18:1), nucleus, EC 2.7.1.68
   ATP + 1-phosphatidyl-1D-myo-inositol 4-phosphate (1-18:1, 2-18:1) → ADP + H+ + 1-phosphatidyl-1D-myo-inositol 4,5-bisphosphate (1-18:1, 2-18:1)  (nucleus)
   Genes: MSS4

64. PI 4,5-P2 phospholipase C (1-18:1, 2-18:1), nucleus, EC 3.1.4.11
   H2O + 1-phosphatidyl-1D-myo-inositol 4,5-bisphosphate (1-18:1, 2-18:1) → 1D-myo-inositol 1,4,5-trisphosphate + H+ + diglyceride (1-18:1, 2-18:1)  (nucleus)
   Genes: PLC1

65. PI 3-P 5-kinase (1-16:0, 2-16:1), vacuolar membrane, EC 2.7.1.150
   ATP + 1-phosphatidyl-1D-myo-inositol 3-phosphate (1-16:0, 2-16:1) → H+ + ADP + 1-phosphatidyl-1D-myo-inositol 3,5-bisphosphate (1-16:0, 2-16:1)  (vacuolar membrane)
   Genes: FAB1

66. PI 3-P 5-kinase (1-16:1, 2-16:1), vacuolar membrane, EC 2.7.1.150
   ATP + 1-phosphatidyl-1D-myo-inositol 3-phosphate (1-16:1, 2-16:1) → H+ + ADP + 1-phosphatidyl-1D-myo-inositol 3,5-bisphosphate (1-16:1, 2-16:1)  (vacuolar membrane)
   Genes: FAB1

67. PI 3-P 5-kinase (1-18:0, 2-16:1), vacuolar membrane, EC 2.7.1.150
   ATP + 1-phosphatidyl-1D-myo-inositol 3-phosphate (1-18:0, 2-16:1) → H+ + ADP + 1-phosphatidyl-1D-myo-inositol 3,5-bisphosphate (1-18:0, 2-16:1)  (vacuolar membrane)
   Genes: FAB1

68. PI 3-P 5-kinase (1-18:1, 2-16:1), vacuolar membrane, EC 2.7.1.150
   ATP + 1-phosphatidyl-1D-myo-inositol 3-phosphate (1-18:1, 2-16:1) → H+ + ADP + 1-phosphatidyl-1D-myo-inositol 3,5-bisphosphate (1-18:1, 2-16:1)  (vacuolar membrane)
   Genes: FAB1

69. PI 3-P 5-kinase (1-16:0, 2-18:1), vacuolar membrane, EC 2.7.1.150
   ATP + 1-phosphatidyl-1D-myo-inositol 3-phosphate (1-16:0, 2-18:1) → H+ + ADP + 1-phosphatidyl-1D-myo-inositol 3,5-bisphosphate (1-16:0, 2-18:1)  (vacuolar membrane)
   Genes: FAB1

70. PI 3-P 5-kinase (1-16:1, 2-18:1), vacuolar membrane, EC 2.7.1.150
   ATP + 1-phosphatidyl-1D-myo-inositol 3-phosphate (1-16:1, 2-18:1) → H+ + ADP + 1-phosphatidyl-1D-myo-inositol 3,5-bisphosphate (1-16:1, 2-18:1)  (vacuolar membrane)
   Genes: FAB1

71. PI 3-P 5-kinase (1-18:0, 2-18:1), vacuolar membrane, EC 2.7.1.150
   ATP + 1-phosphatidyl-1D-myo-inositol 3-phosphate (1-18:0, 2-18:1) → H+ + ADP + 1-phosphatidyl-1D-myo-inositol 3,5-bisphosphate (1-18:0, 2-18:1)  (vacuolar membrane)
   Genes: FAB1

72. PI 3-P 5-kinase (1-18:1, 2-18:1), vacuolar membrane, EC 2.7.1.150
   ATP + 1-phosphatidyl-1D-myo-inositol 3-phosphate (1-18:1, 2-18:1) → H+ + ADP + 1-phosphatidyl-1D-myo-inositol 3,5-bisphosphate (1-18:1, 2-18:1)  (vacuolar membrane)
   Genes: FAB1

73. PI 4,5-P2 phospholipase C (1-16:0, 2-16:1), cytoplasm, EC 3.1.4.11
   H2O + 1-phosphatidyl-1D-myo-inositol 4,5-bisphosphate (1-16:0, 2-16:1) → H+ + diglyceride (1-16:0, 2-16:1) + 1D-myo-inositol 1,4,5-trisphosphate  (cytoplasm)
   Genes: PLC1

74. PI 4,5-P2 phospholipase C (1-16:1, 2-16:1), cytoplasm, EC 3.1.4.11
   H2O + 1-phosphatidyl-1D-myo-inositol 4,5-bisphosphate (1-16:1, 2-16:1) → H+ + 1D-myo-inositol 1,4,5-trisphosphate + diglyceride (1-16:1, 2-16:1)  (cytoplasm)
   Genes: PLC1

75. PI 4,5-P2 phospholipase C (1-18:0, 2-16:1), cytoplasm, EC 3.1.4.11
   H2O + 1-phosphatidyl-1D-myo-inositol 4,5-bisphosphate (1-18:0, 2-16:1) → H+ + 1D-myo-inositol 1,4,5-trisphosphate + diglyceride (1-18:0, 2-16:1)  (cytoplasm)
   Genes: PLC1

76. PI 4,5-P2 phospholipase C (1-18:1, 2-16:1), cytoplasm, EC 3.1.4.11
   H2O + 1-phosphatidyl-1D-myo-inositol 4,5-bisphosphate (1-18:1, 2-16:1) → H+ + 1D-myo-inositol 1,4,5-trisphosphate + diglyceride (1-18:1, 2-16:1)  (cytoplasm)
   Genes: PLC1

77. PI 4,5-P2 phospholipase C (1-16:0, 2-18:1), cytoplasm, EC 3.1.4.11
   H2O + 1-phosphatidyl-1D-myo-inositol 4,5-bisphosphate (1-16:0, 2-18:1) → H+ + 1D-myo-inositol 1,4,5-trisphosphate + diglyceride (1-16:0, 2-18:1)  (cytoplasm)
   Genes: PLC1

78. PI 4,5-P2 phospholipase C (1-16:1, 2-18:1), cytoplasm, EC 3.1.4.11
   H2O + 1-phosphatidyl-1D-myo-inositol 4,5-bisphosphate (1-16:1, 2-18:1) → H+ + 1D-myo-inositol 1,4,5-trisphosphate + diglyceride (1-16:1, 2-18:1)  (cytoplasm)
   Genes: PLC1

79. PI 4,5-P2 phospholipase C (1-18:0, 2-18:1), cytoplasm, EC 3.1.4.11
   H2O + 1-phosphatidyl-1D-myo-inositol 4,5-bisphosphate (1-18:0, 2-18:1) → H+ + 1D-myo-inositol 1,4,5-trisphosphate + diglyceride (1-18:0, 2-18:1)  (cytoplasm)
   Genes: PLC1

80. PI 4,5-P2 phospholipase C (1-18:1, 2-18:1), cytoplasm, EC 3.1.4.11
   H2O + 1-phosphatidyl-1D-myo-inositol 4,5-bisphosphate (1-18:1, 2-18:1) → H+ + 1D-myo-inositol 1,4,5-trisphosphate + diglyceride (1-18:1, 2-18:1)  (cytoplasm)
   Genes: PLC1

81. PI 3-P phosphatase (1-16:0, 2-16:1), ER membrane, EC 3.1.3.-
   H2O + 1-phosphatidyl-1D-myo-inositol 3-phosphate (1-16:0, 2-16:1) → phosphate + 1-phosphatidyl-1D-myo-inositol (1-16:0, 2-16:1)  (endoplasmic reticulum membrane)
   Genes: SAC1

82. PI 3-P phosphatase (1-16:1, 2-16:1), ER membrane, EC 3.1.3.-
   H2O + 1-phosphatidyl-1D-myo-inositol 3-phosphate (1-16:1, 2-16:1) → phosphate + 1-phosphatidyl-1D-myo-inositol (1-16:1, 2-16:1)  (endoplasmic reticulum membrane)
   Genes: SAC1

83. PI 3-P phosphatase (1-18:0, 2-16:1), ER membrane, EC 3.1.3.-
   H2O + 1-phosphatidyl-1D-myo-inositol 3-phosphate (1-18:0, 2-16:1) → phosphate + 1-phosphatidyl-1D-myo-inositol (1-18:0, 2-16:1)  (endoplasmic reticulum membrane)
   Genes: SAC1

84. PI 3-P phosphatase (1-18:1, 2-16:1), ER membrane, EC 3.1.3.-
   H2O + 1-phosphatidyl-1D-myo-inositol 3-phosphate (1-18:1, 2-16:1) → phosphate + 1-phosphatidyl-1D-myo-inositol (1-18:1, 2-16:1)  (endoplasmic reticulum membrane)
   Genes: SAC1

85. PI 3-P phosphatase (1-16:0, 2-18:1), ER membrane, EC 3.1.3.-
   H2O + 1-phosphatidyl-1D-myo-inositol 3-phosphate (1-16:0, 2-18:1) → phosphate + 1-phosphatidyl-1D-myo-inositol (1-16:0, 2-18:1)  (endoplasmic reticulum membrane)
   Genes: SAC1

86. PI 3-P phosphatase (1-16:1, 2-18:1), ER membrane, EC 3.1.3.-
   H2O + 1-phosphatidyl-1D-myo-inositol 3-phosphate (1-16:1, 2-18:1) → phosphate + 1-phosphatidyl-1D-myo-inositol (1-16:1, 2-18:1)  (endoplasmic reticulum membrane)
   Genes: SAC1

87. PI 3-P phosphatase (1-18:0, 2-18:1), ER membrane, EC 3.1.3.-
   H2O + 1-phosphatidyl-1D-myo-inositol 3-phosphate (1-18:0, 2-18:1) → phosphate + 1-phosphatidyl-1D-myo-inositol (1-18:0, 2-18:1)  (endoplasmic reticulum membrane)
   Genes: SAC1

88. PI 3-P phosphatase (1-18:1, 2-18:1), ER membrane, EC 3.1.3.-
   H2O + 1-phosphatidyl-1D-myo-inositol 3-phosphate (1-18:1, 2-18:1) → phosphate + 1-phosphatidyl-1D-myo-inositol (1-18:1, 2-18:1)  (endoplasmic reticulum membrane)
   Genes: SAC1

89. PI 3-P phosphatase (1-16:0, 2-16:1), Golgi membrane, EC 3.1.3.-
   H2O + 1-phosphatidyl-1D-myo-inositol 3-phosphate (1-16:0, 2-16:1) → phosphate + 1-phosphatidyl-1D-myo-inositol (1-16:0, 2-16:1)  (Golgi membrane)
   Genes: SAC1

90. phosphatidylinositol 4-kinase (1-16:0, 2-16:1), Golgi membrane, EC 2.7.1.67
   1-phosphatidyl-1D-myo-inositol (1-16:0, 2-16:1) + ATP → H+ + ADP + 1-phosphatidyl-1D-myo-inositol 4-phosphate (1-16:0, 2-16:1)  (Golgi membrane)
   Genes: FRQ1 and PIK1

91. PI 4-P phosphatase (1-16:0, 2-16:1), Golgi membrane, EC 3.1.3.-
   H2O + 1-phosphatidyl-1D-myo-inositol 4-phosphate (1-16:0, 2-16:1) → phosphate + 1-phosphatidyl-1D-myo-inositol (1-16:0, 2-16:1)  (Golgi membrane)
   Genes: SAC1

92. PI 3-P phosphatase (1-16:1, 2-16:1), Golgi membrane, EC 3.1.3.-
   H2O + 1-phosphatidyl-1D-myo-inositol 3-phosphate (1-16:1, 2-16:1) → phosphate + 1-phosphatidyl-1D-myo-inositol (1-16:1, 2-16:1)  (Golgi membrane)
   Genes: SAC1

93. phosphatidylinositol 4-kinase (1-16:1, 2-16:1), Golgi membrane, EC 2.7.1.67
   ATP + 1-phosphatidyl-1D-myo-inositol (1-16:1, 2-16:1) → H+ + ADP + 1-phosphatidyl-1D-myo-inositol 4-phosphate (1-16:1, 2-16:1)  (Golgi membrane)
   Genes: FRQ1 and PIK1

94. PI 4-P phosphatase (1-16:1, 2-16:1), Golgi membrane, EC 3.1.3.-
   H2O + 1-phosphatidyl-1D-myo-inositol 4-phosphate (1-16:1, 2-16:1) → phosphate + 1-phosphatidyl-1D-myo-inositol (1-16:1, 2-16:1)  (Golgi membrane)
   Genes: SAC1

95. PI 3-P phosphatase (1-18:0, 2-16:1), Golgi membrane, EC 3.1.3.-
   H2O + 1-phosphatidyl-1D-myo-inositol 3-phosphate (1-18:0, 2-16:1) → phosphate + 1-phosphatidyl-1D-myo-inositol (1-18:0, 2-16:1)  (Golgi membrane)
   Genes: SAC1

96. phosphatidylinositol 4-kinase (1-18:0, 2-16:1), Golgi membrane, EC 2.7.1.67
   ATP + 1-phosphatidyl-1D-myo-inositol (1-18:0, 2-16:1) → H+ + ADP + 1-phosphatidyl-1D-myo-inositol 4-phosphate (1-18:0, 2-16:1)  (Golgi membrane)
   Genes: FRQ1 and PIK1

97. PI 4-P phosphatase (1-18:0, 2-16:1), Golgi membrane, EC 3.1.3.-
   H2O + 1-phosphatidyl-1D-myo-inositol 4-phosphate (1-18:0, 2-16:1) → phosphate + 1-phosphatidyl-1D-myo-inositol (1-18:0, 2-16:1)  (Golgi membrane)
   Genes: SAC1

98. PI 3-P phosphatase (1-18:1, 2-16:1), Golgi membrane, EC 3.1.3.-
   H2O + 1-phosphatidyl-1D-myo-inositol 3-phosphate (1-18:1, 2-16:1) → phosphate + 1-phosphatidyl-1D-myo-inositol (1-18:1, 2-16:1)  (Golgi membrane)
   Genes: SAC1

99. phosphatidylinositol 4-kinase (1-18:1, 2-16:1), Golgi membrane, EC 2.7.1.67
   ATP + 1-phosphatidyl-1D-myo-inositol (1-18:1, 2-16:1) → H+ + ADP + 1-phosphatidyl-1D-myo-inositol 4-phosphate (1-18:1, 2-16:1)  (Golgi membrane)
   Genes: FRQ1 and PIK1

100. PI 4-P phosphatase (1-18:1, 2-16:1), Golgi membrane, EC 3.1.3.-
   H2O + 1-phosphatidyl-1D-myo-inositol 4-phosphate (1-18:1, 2-16:1) → phosphate + 1-phosphatidyl-1D-myo-inositol (1-18:1, 2-16:1)  (Golgi membrane)
   Genes: SAC1

101. PI 3-P phosphatase (1-16:0, 2-18:1), Golgi membrane, EC 3.1.3.-
   H2O + 1-phosphatidyl-1D-myo-inositol 3-phosphate (1-16:0, 2-18:1) → phosphate + 1-phosphatidyl-1D-myo-inositol (1-16:0, 2-18:1)  (Golgi membrane)
   Genes: SAC1

102. phosphatidylinositol 4-kinase (1-16:0, 2-18:1), Golgi membrane, EC 2.7.1.67
   ATP + 1-phosphatidyl-1D-myo-inositol (1-16:0, 2-18:1) → H+ + ADP + 1-phosphatidyl-1D-myo-inositol 4-phosphate (1-16:0, 2-18:1)  (Golgi membrane)
   Genes: FRQ1 and PIK1

103. PI 4-P phosphatase (1-16:0, 2-18:1), Golgi membrane, EC 3.1.3.-
   H2O + 1-phosphatidyl-1D-myo-inositol 4-phosphate (1-16:0, 2-18:1) → phosphate + 1-phosphatidyl-1D-myo-inositol (1-16:0, 2-18:1)  (Golgi membrane)
   Genes: SAC1

104. PI 3-P phosphatase (1-16:1, 2-18:1), Golgi membrane, EC 3.1.3.-
   H2O + 1-phosphatidyl-1D-myo-inositol 3-phosphate (1-16:1, 2-18:1) → phosphate + 1-phosphatidyl-1D-myo-inositol (1-16:1, 2-18:1)  (Golgi membrane)
   Genes: SAC1

105. phosphatidylinositol 4-kinase (1-16:1, 2-18:1), Golgi membrane, EC 2.7.1.67
   ATP + 1-phosphatidyl-1D-myo-inositol (1-16:1, 2-18:1) → H+ + ADP + 1-phosphatidyl-1D-myo-inositol 4-phosphate (1-16:1, 2-18:1)  (Golgi membrane)
   Genes: FRQ1 and PIK1

106. PI 4-P phosphatase (1-16:1, 2-18:1), Golgi membrane, EC 3.1.3.-
   H2O + 1-phosphatidyl-1D-myo-inositol 4-phosphate (1-16:1, 2-18:1) → phosphate + 1-phosphatidyl-1D-myo-inositol (1-16:1, 2-18:1)  (Golgi membrane)
   Genes: SAC1

107. PI 3-P phosphatase (1-18:0, 2-18:1), Golgi membrane, EC 3.1.3.-
   H2O + 1-phosphatidyl-1D-myo-inositol 3-phosphate (1-18:0, 2-18:1) → phosphate + 1-phosphatidyl-1D-myo-inositol (1-18:0, 2-18:1)  (Golgi membrane)
   Genes: SAC1

108. phosphatidylinositol 4-kinase (1-18:0, 2-18:1), Golgi membrane, EC 2.7.1.67
   ATP + 1-phosphatidyl-1D-myo-inositol (1-18:0, 2-18:1) → H+ + ADP + 1-phosphatidyl-1D-myo-inositol 4-phosphate (1-18:0, 2-18:1)  (Golgi membrane)
   Genes: FRQ1 and PIK1

109. PI 4-P phosphatase (1-18:0, 2-18:1), Golgi membrane, EC 3.1.3.-
   H2O + 1-phosphatidyl-1D-myo-inositol 4-phosphate (1-18:0, 2-18:1) → phosphate + 1-phosphatidyl-1D-myo-inositol (1-18:0, 2-18:1)  (Golgi membrane)
   Genes: SAC1

110. PI 3-P phosphatase (1-18:1, 2-18:1), Golgi membrane, EC 3.1.3.-
   H2O + 1-phosphatidyl-1D-myo-inositol 3-phosphate (1-18:1, 2-18:1) → phosphate + 1-phosphatidyl-1D-myo-inositol (1-18:1, 2-18:1)  (Golgi membrane)
   Genes: SAC1